RPL13
Organism: Homo sapiens

Predicted complexes listed under this subunit:
ZNF780A, RPL13, ZNF317, ZNF624 [hu.MAP3]
RBM47, RPL13, RBM4B, TUBA8, HERC5 [hu.MAP2]
ZNF780A, RPL13, BEND7, ZNF317, ZNF184, ZNF624 [hu.MAP3]
ZNF780A, RPL13, BEND7, ZNF317, ZNF184, TRIM56, ZNF624 [hu.MAP3]